A KEGG organism pathway
Organism: Candidatus Vallotiella hemipterorum (Prokaryotes > Bacteria > Betaproteobacteria > Vallotiella)
Derived from the reference map by orthology, which does not show that the pathway is active here.

[Interactions and regulation (reference wiring, genes placed by orthology)]
phbI activates phbH by phosphorylation.

[Genes]
phbI (MYVALT_G_00930): Phosphoenolpyruvate-protein phosphotransferase [K08483; EC 2.7.3.9]
phbH (MYVALT_G_00920): Phosphocarrier protein HPr [K02784]

The pathway described above: Phosphotransferase system (PTS) - Candidatus Vallotiella hemipterorum
KEGG pathway vtr02060
Class: Environmental Information Processing > Membrane transport
